Beta-alanine biosynthesis III

Organism: Salvia hispanica
Source: Plant Reactome R-SHI-1119297; GO: beta-alanine biosynthetic process (GO:0019483)

Inferred computationally, by protein orthology, from the curated rice pathway; names of forms and residue numbers follow that pathway's proteins.

Parent pathway: Amino acid biosynthesis

Steps, following the curated links (steps without a link are placed after those that make their inputs):

Step 1: Conversion of uracil to dihydrouracil
Equation: NADPH + Ura -> 5,6-Dihydrouracil + NADP+
Takes place in: plastid stroma
Catalysed by: Homologues of dihydropyrimidine dehydrogenase, dihydropyrimidine dehydrogenase (NADP+) activity (EC 1.3.1.2)
Where:
  Ura = uracil
  Homologues of dihydropyrimidine dehydrogenase = any of g23706, g14685

Step 2: Conversion of dihydrouracil to ureidopropionate
Equation: H2O + 5,6-Dihydrouracil -> UPROP
Takes place in: cytosol
Catalysed by: g44992, dihydropyrimidinase activity (EC 3.5.2.2)
Where:
  UPROP = N-carbamoyl-beta-alaninate
Leads to: step 3

Step 3: Formation of Beta-alanine from ureidopropionate
Equation: H2O + UPROP -> NH3 + CO2 + b-Ala
Takes place in: cytosol
Catalysed by: g30528, beta-ureidopropionase activity (EC 3.5.1.6)
Where:
  b-Ala = beta-alanine zwitterion

Members (4): g14685, g23706, g30528, g44992